D-tagatose 6-phosphate degradation in Mixta theicola

Class: Carbohydrate metabolism. Proteins placed by automatic annotation (unreviewed entries).

Sub-pathway: D-glyceraldehyde 3-phosphate and glycerone phosphate from D-tagatose 6-phosphate
Step 2 of 2: tagatose-bisphosphate aldolase (EC 4.1.2.40). Genes: kbaY (COO59_07680, A0A2K1QBH1)
  D-tagatofuranose 1,6-bisphosphate = D-glyceraldehyde 3-phosphate + dihydroxyacetone phosphate [RHEA:22948]

Not placed at a step:
Other members. Genes: kbaZ (COO59_07645, A0A2K1QBG1)
